Protein sumoylation in Acromyrmex echinatior

Class: Protein modification. Proteins placed by automatic annotation (unreviewed entries).

Other members. Genes: G5I_02647 (F4WAV4), G5I_06045 (F4WK04), G5I_09951 (F4WVL0)
